Organism: Micromonospora robiginosa. Proteins placed by automatic annotation (unreviewed entries).

Member: phosphate acyltransferase (EC 2.3.1.274). Genes: plsX (H1D33_21175, A0A7L6B1K5), plsX (H1D33_13580, A0A7L6BD97)
  a fatty acyl-[ACP] + phosphate = an acyl phosphate + holo-[ACP] [RHEA:42292]
Other members. Genes: H1D33_21730 (A0A7L6B1U4), pgsA (H1D33_14375, A0A7L6BEL4)

Pathway: phospholipid metabolism (lipid metabolism) in Micromonospora robiginosa.
